Glutathione biosynthesis in Paludibacter propionicigenes WB4

Class: Sulfur metabolism. Proteins placed by automatic annotation (unreviewed entries).

Sub-pathway: glutathione from L-cysteine and L-glutamate
Step 1 of 2: glutamate--cysteine ligase (EC 6.3.2.2). Genes: Palpr_1808 (E4T5F3)
  L-cysteine + L-glutamate + ATP = gamma-L-glutamyl-L-cysteine + ADP + phosphate + H(+) [RHEA:13285]
